Quorum sensing - Pseudomonas marincola
KEGG pathway pmao02024
Organism: Pseudomonas marincola (Prokaryotes > Bacteria > other Gammaproteobacteria > Pseudomonas)
The steps and any description are KEGG's general ones. This genome's genes are matched to them by orthology.
Only part of this genome's gene assignments is listed here.
Class: Cellular Processes > Cellular community - prokaryotes

Interactions and regulation (reference wiring, genes placed by orthology):
* crp induces expression of zur.

Genes:
* ribA (PMYSY11_0769): GTP cyclohydrolase 2 [K01497; EC 3.5.4.25]
* aroH (PMYSY11_2054): Phospho-2-dehydro-3-deoxyheptonate aldolase [K01626; EC 2.5.1.54]
* aroF (PMYSY11_2697): 3-deoxy-7-phosphoheptulonate synthase, Tyr-sensitive [K01626; EC 2.5.1.54]
* trpE (PMYSY11_0660): Anthranilate synthase component 1 [K01657; EC 4.1.3.27]
* pabA (PMYSY11_0661): aminodeoxychorismate synthase subunit 2 [K01658; EC 4.1.3.27]
* PMYSY11_0786: Long-chain fatty acid--CoA ligase [K01897; EC 6.2.1.3]
* fadD (PMYSY11_1352): fatty acyl-CoA synthetase [K01897; EC 6.2.1.3]
* fadD (PMYSY11_1353): fatty acyl-CoA synthetase [K01897; EC 6.2.1.3]
* PMYSY11_2731: Long-chain-fatty-acid--CoA ligase [K01897; EC 6.2.1.3]
* livG (PMYSY11_1322): branched-chain amino acid transport system ATP-binding protein [K01995]
* livF (PMYSY11_1321): branched-chain amino acid transport system ATP-binding protein [K01996]
* livH (PMYSY11_1324): branched-chain amino acid transport system permease protein [K01997]
* livM (PMYSY11_1323): branched-chain amino acid transport system permease protein [K01998]
* livK (PMYSY11_1325): branched-chain amino acid transport system substrate-binding protein [K01999]
* potA (PMYSY11_0289): putative spermidine/putrescine transport system ATP-binding protein [K02052]
* potA (PMYSY11_2862): putative spermidine/putrescine transport system ATP-binding protein [K02052]
* ydcT (PMYSY11_3337): putative spermidine/putrescine transport system ATP-binding protein [K02052]
* secA (PMYSY11_1127): protein translocation ATPase [K03070; EC 7.4.2.8]
* secB (PMYSY11_0419): preprotein translocase subunit SecB [K03071]
* secE (PMYSY11_0689): preprotein translocase subunit SecE [K03073]
* secG (PMYSY11_3673): preprotein translocase subunit SecG [K03075]
* secY (PMYSY11_0724): preprotein translocase subunit SecY [K03076]
* ffh (PMYSY11_3364): signal recognition particle protein component [K03106; EC 3.6.5.4]
* ftsY (PMYSY11_0425): fused signal recognition particle receptor [K03110]
* yajC (PMYSY11_0997): preprotein translocase subunit YajC [K03210]
* yidC (PMYSY11_4506): YidC/Oxa1 family membrane protein insertase [K03217]
* hfq (PMYSY11_4022): host factor-I protein [K03666]
* zur (PMYSY11_0045): Fur family transcriptional regulator, zinc uptake regulator [K09823]
* crp (PMYSY11_0664): CRP/FNR family transcriptional regulator, cyclic AMP receptor protein [K10914]
* ribD (PMYSY11_0760): fused diaminohydroxyphosphoribosylaminopyrimidine deaminase\/5-amino-6-(5-phosphoribosylamino)uracil reductase [K11752; EC 3.5.4.26, 1.1.1.193]
